A KEGG organism pathway
Organism: Butyricimonas faecihominis (Prokaryotes > Bacteria > Bacteroidota > Butyricimonas)
Derived from the reference map by orthology, which does not show that the pathway is active here.

Reaction sequence 1:
1) 5-(2-Hydroxyethyl)-4-methylthiazole => 4-Methyl-5-(2-phosphooxyethyl)thiazole. ATP + 5-(2-Hydroxyethyl)-4-methylthiazole <=> ADP + 4-Methyl-5-(2-phosphooxyethyl)thiazole (R04448, EC 2.7.1.50). Catalysed by hydroxyethylthiazole kinase: thiM (F1611_06420).
2) New starting compound: 4-Amino-5-hydroxymethyl-2-methylpyrimidine => 4-Amino-2-methyl-5-(phosphooxymethyl)pyrimidine. ATP + 4-Amino-5-hydroxymethyl-2-methylpyrimidine <=> ADP + 4-Amino-2-methyl-5-(phosphooxymethyl)pyrimidine (R03471, EC 2.7.1.49). Catalysed by hydroxymethylpyrimidine/phosphomethylpyrimidine kinase: thiD (F1611_06750).
3) 4-Amino-2-methyl-5-(phosphooxymethyl)pyrimidine => 4-Amino-5-hydroxymethyl-2-methylpyrimidine diphosphate. ATP + 4-Amino-2-methyl-5-(phosphooxymethyl)pyrimidine <=> ADP + 4-Amino-5-hydroxymethyl-2-methylpyrimidine diphosphate (R04509, EC 2.7.4.7). Catalysed by hydroxymethylpyrimidine/phosphomethylpyrimidine kinase: thiD.
4) 4-Amino-5-hydroxymethyl-2-methylpyrimidine diphosphate + 4-Methyl-5-(2-phosphooxyethyl)thiazole => Thiamin monophosphate. 4-Amino-5-hydroxymethyl-2-methylpyrimidine diphosphate + 4-Methyl-5-(2-phosphooxyethyl)thiazole <=> Diphosphate + Thiamin monophosphate (R03223, EC 2.5.1.3). Catalysed by thiamine-phosphate pyrophosphorylase: thiE (F1611_06425).

Reaction sequence 2 (genes listed for only part of it):
1) Sulfur-carrier protein => Adenylyl-[sulfur-carrier protein]. Reaction R07459. No gene is listed for this step.
2) Adenylyl-[sulfur-carrier protein] => Thiocarboxy-[sulfur-carrier protein]. Reaction R07461. No gene is listed for this step.
3) New starting compound: L-Tyrosine => Iminoglycine. L-Tyrosine + S-Adenosyl-L-methionine + Reduced acceptor <=> Iminoglycine + 4-Cresol + 5'-Deoxyadenosine + L-Methionine + Acceptor (R10246, EC 4.1.99.19). Catalysed by 2-iminoacetate synthase: hydG (F1611_01810), thiH (F1611_07990).
4) 1-Deoxy-D-xylulose 5-phosphate + Iminoglycine + Thiocarboxy-[sulfur-carrier protein] => 2-[(2R,5Z)-2-Carboxy-4-methylthiazol-5(2H)-ylidene]ethyl phosphate. 1-Deoxy-D-xylulose 5-phosphate + Iminoglycine + Thiocarboxy-[sulfur-carrier protein] <=> 2-[(2R,5Z)-2-Carboxy-4-methylthiazol-5(2H)-ylidene]ethyl phosphate + Sulfur-carrier protein + 2 H2O (R10247, EC 2.8.1.10). Catalysed by thiazole synthase: F1611_07985.
5) 2-[(2R,5Z)-2-Carboxy-4-methylthiazol-5(2H)-ylidene]ethyl phosphate => 2-(2-Carboxy-4-methylthiazol-5-yl)ethyl phosphate. Reaction R09977. No gene is listed for this step.
6) New starting compound: Aminoimidazole ribotide => 4-Amino-2-methyl-5-(phosphooxymethyl)pyrimidine. Aminoimidazole ribotide + S-Adenosyl-L-methionine <=> 4-Amino-2-methyl-5-(phosphooxymethyl)pyrimidine + 5'-Deoxyadenosine + L-Methionine + Formate + CO (R03472, EC 4.1.99.17). Catalysed by phosphomethylpyrimidine synthase: thiC (F1611_07975).
7) 4-Amino-2-methyl-5-(phosphooxymethyl)pyrimidine => 4-Amino-5-hydroxymethyl-2-methylpyrimidine diphosphate. Reaction R04509 (thiD), as in step 3 of reaction sequence 1.
8) 4-Amino-5-hydroxymethyl-2-methylpyrimidine diphosphate + 2-(2-Carboxy-4-methylthiazol-5-yl)ethyl phosphate => Thiamin monophosphate. 4-Amino-5-hydroxymethyl-2-methylpyrimidine diphosphate + 2-(2-Carboxy-4-methylthiazol-5-yl)ethyl phosphate <=> Thiamin monophosphate + Diphosphate + CO2 (R10712, EC 2.5.1.3). Catalysed by thiamine-phosphate pyrophosphorylase: thiE.
9) Thiamin monophosphate => Thiamin diphosphate. ATP + Thiamin monophosphate <=> ADP + Thiamin diphosphate (R00617, EC 2.7.4.16). Catalysed by thiamine-monophosphate kinase: thiL (F1611_11125).

Further reactions:
Thiamin monophosphate => Thiamine. Thiamin monophosphate + H2O <=> Thiamine + Orthophosphate (R02135, EC 3.1.3.1, 3.1.3.100). Catalysed by alkaline phosphatase: F1611_10470, F1611_13070; ribosome biogenesis GTPase / thiamine phosphate phosphatase: rsgA (F1611_01940), rsgA (F1611_15025).
Thiamin diphosphate => Thiamin monophosphate. Thiamin diphosphate + H2O <=> Thiamin monophosphate + Orthophosphate (R00615, EC 3.6.1.-). Catalysed by ribosome biogenesis GTPase / thiamine phosphate phosphatase: rsgA.
Thiamin diphosphate => Thiamin triphosphate. Thiamin diphosphate + ADP <=> Thiamin triphosphate + AMP (R11319, EC 2.7.4.3). Catalysed by adenylate kinase: F1611_06190.
D-Glyceraldehyde 3-phosphate + Pyruvate => 1-Deoxy-D-xylulose 5-phosphate. Pyruvate + D-Glyceraldehyde 3-phosphate <=> 1-Deoxy-D-xylulose 5-phosphate + CO2 (R05636, EC 2.2.1.7). Catalysed by 1-deoxy-D-xylulose-5-phosphate synthase: F1611_12185, F1611_16120.

Name of this pathway: Thiamine metabolism - Butyricimonas faecihominis
KEGG pathway bfh00730
Class: Metabolism > Metabolism of cofactors and vitamins

Modules complete in this genome:
Thiamine salvage pathway, HMP/HET => TMP (M00899)
